Tricarboxylic acid cycle in Pseudomonas orientalis

Class: Carbohydrate metabolism. Proteins placed by automatic annotation (unreviewed entries).

Sub-pathway: succinate from succinyl-CoA (ligase route)
Step 1 of 1: succinate--CoA ligase (ADP-forming) (EC 6.2.1.5); succinate--CoA ligase (GDP-forming) (EC 6.2.1.4). Genes: sucD (SAMN04490197_5667, A0A1H2I752), sucC (SAMN04490197_5666, A0A8B3Y7P3)
  succinate + ATP + CoA = succinyl-CoA + ADP + phosphate [RHEA:17661]
  GTP + succinate + CoA = succinyl-CoA + GDP + phosphate [RHEA:22120]

Sub-pathway: fumarate from succinate (eukaryal route)
Step 1 of 1: succinate dehydrogenase (EC 1.3.5.1). Genes: SAMN04490197_5659 (A0A0R3A195)
  a quinone + succinate = fumarate + a quinol [RHEA:40523]

Sub-pathway: (S)-malate from fumarate
Step 1 of 1: fumarate hydratase (EC 4.2.1.2). Genes: fumC (SAMN04490197_1830, A0A1H2EX64), fumC (SAMN04490197_4804, A0A1H2HHD0)
  (S)-malate = fumarate + H2O [RHEA:12460]

Sub-pathway: oxaloacetate from (S)-malate (quinone route)
Step 1 of 1: malate dehydrogenase (quinone) (EC 1.1.5.4). Genes: mqo (SAMN04490197_2826, A0A1H2FRS8), mqo (SAMN04490197_4834, A0A1H2HIA4), mqo (SAMN04490197_5482, A0A1H2I1K3)
  (S)-malate + a quinone = a quinol + oxaloacetate [RHEA:46012]

Sub-pathway: isocitrate from oxaloacetate
Step 1 of 2: citrate synthase (unknown stereospecificity) (EC 2.3.3.16); citrate (Si)-synthase (EC 2.3.3.1). Genes: SAMN04490197_5656 (A0A0R2ZYB7)
  oxaloacetate + acetyl-CoA + H2O = citrate + CoA + H(+) [RHEA:16845]
Step 1 of 2: citrate synthase (unknown stereospecificity) (EC 2.3.3.16); citrate (Si)-synthase (EC 2.3.3.1); 2-methylcitrate synthase (EC 2.3.3.5). Genes: SAMN04490197_2152 (A0A1H2F6I9)
  oxaloacetate + acetyl-CoA + H2O = citrate + CoA + H(+) [RHEA:16845]
  propanoyl-CoA + oxaloacetate + H2O = (2S,3S)-2-methylcitrate + CoA + H(+) [RHEA:23780]
Step 2 of 2: aconitate hydratase (EC 4.2.1.3). Genes: SAMN04490197_5425 (A0A1H2HZW3)
  citrate = D-threo-isocitrate [RHEA:10336]
Step 2 of 2: aconitate hydratase (EC 4.2.1.3); 2-methylisocitrate dehydratase (EC 4.2.1.99). Genes: SAMN04490197_1126 (A0A8B3XTU1)
  citrate = D-threo-isocitrate [RHEA:10336]
  (2S,3R)-3-hydroxybutane-1,2,3-tricarboxylate = 2-methyl-cis-aconitate + H2O [RHEA:17941]

Not placed at a step:
Other members. Genes: SAMN04490197_5658 (A0A0R3A130)
